Organism: Punica granatum
Source: MapMan bin assignment (PLAZA 5.0)

Genes assigned to this bin (2):
- PGR042G1257
- PGR142G1198

MapMan bin: Protein homeostasis > ubiquitin-proteasome system > 26S proteasome > 19S regulatory particle > non-ATPase components > regulatory component RPN8
Identifier: 19.2.5.2.2.7
Parent bin: Protein homeostasis > ubiquitin-proteasome system > 26S proteasome > 19S regulatory particle > non-ATPase components
